Organism: Rattus norvegicus (translated from human by orthology)
Evidence: text mining, prediction, high-throughput screens or automatic expansion of pathway diagrams; not curated as such by hand

Text-mined or predicted regulation:
1. Phosphorylation at Ser369 by Gsk3b [KEA; PMID 17570479]; Mapk8 [KEA; PMID 17570479]

Target: Pogz
Identifier: D3ZV33